Fructose and mannose metabolism - Fusobacterium ulcerans
KEGG pathway ful00051
Organism: Fusobacterium ulcerans (Prokaryotes > Bacteria > Fusobacteriota > Fusobacterium)
Projected from a reference pathway through KEGG orthologs, so not all of it need apply to this organism.
Class: Metabolism > Carbohydrate metabolism

[GDP-D-Rha biosynthesis, GDP-Man => GDP-D-Rha (module M01018, complete in this genome)]
1. GDP-mannose => GDP-4-dehydro-6-deoxy-D-mannose. GDP-mannose <=> GDP-4-dehydro-6-deoxy-D-mannose + H2O (R00888, EC 4.2.1.47). Catalysed by GDPmannose 4,6-dehydratase: gmd (C4N20_10940), gmd (C4N20_11205).
2. GDP-4-dehydro-6-deoxy-D-mannose <=> GDP-6-deoxy-D-mannose. GDP-6-deoxy-D-mannose + NAD+ <=> GDP-4-dehydro-6-deoxy-D-mannose + NADH + H+ (R03397, EC 1.1.1.281). Catalysed by GDP-4-dehydro-6-deoxy-D-mannose reductase: C4N20_11210. Alternatively: GDP-6-deoxy-D-mannose + NADP+ <=> GDP-4-dehydro-6-deoxy-D-mannose + NADPH + H+ (R03399, EC 1.1.1.281). Catalysed by GDP-4-dehydro-6-deoxy-D-mannose reductase: C4N20_11210.

[GDP-Man biosynthesis, Fru-6P => GDP-Man (module M01000, partly present)]
1. D-Fructose 6-phosphate <=> D-Mannose 6-phosphate. D-Mannose 6-phosphate <=> D-Fructose 6-phosphate (R00772, EC 5.3.1.8). Catalysed by mannose-6-phosphate isomerase: C4N20_01735.
2. D-Mannose 6-phosphate <=> D-Mannose 1-phosphate. Reaction R01818. No gene is listed for this step.
3. D-Mannose 1-phosphate => GDP-mannose. GTP + D-Mannose 1-phosphate <=> Diphosphate + GDP-mannose (R00885, EC 2.7.7.13). Catalysed by mannose-1-phosphate guanylyltransferase: C4N20_04100; mannose-1-phosphate guanylyltransferase: C4N20_10960, C4N20_11230.

[Further reactions]
- GDP-4-dehydro-6-deoxy-D-mannose => GDP-L-fucose. GDP-L-fucose + NADP+ <=> GDP-4-dehydro-6-deoxy-D-mannose + NADPH + H+ (R05692, EC 1.1.1.271). Catalysed by GDP-L-fucose synthase: C4N20_10945.
- D-Fructose => D-Fructose 6-phosphate. ATP + D-Fructose <=> ADP + D-Fructose 6-phosphate (R00760, EC 2.7.1.4). Catalysed by fructokinase: C4N20_04685.
- D-Fructose 6-phosphate => D-Fructose 1,6-bisphosphate. ATP + D-Fructose 6-phosphate <=> ADP + D-Fructose 1,6-bisphosphate (R00756, EC 2.7.1.11). Catalysed by 6-phosphofructokinase 1: pfkA (C4N20_02745).
- D-Fructose 1,6-bisphosphate => D-Fructose 6-phosphate. D-Fructose 1,6-bisphosphate + H2O <=> D-Fructose 6-phosphate + Orthophosphate (R00762, EC 3.1.3.11). Catalysed by fructose-1,6-bisphosphatase II: glpX (C4N20_11325); fructose-1,6-bisphosphatase III: C4N20_09870.
- D-Fructose 1,6-bisphosphate <=> D-Glyceraldehyde 3-phosphate. D-Fructose 1,6-bisphosphate <=> Glycerone phosphate + D-Glyceraldehyde 3-phosphate (R01068, EC 4.1.2.13). Catalysed by fructose-bisphosphate aldolase, class II: C4N20_04200, fba (C4N20_00020), C4N20_05145.
- D-Glyceraldehyde 3-phosphate <=> Glycerone phosphate (R01015, EC 5.3.1.1). Catalysed by triosephosphate isomerase (TIM): C4N20_08670.
- D-Fructose 1-phosphate <=> Glycerone phosphate + D-Glyceraldehyde (R02568, EC 4.1.2.13). Catalysed by fructose-bisphosphate aldolase, class II: C4N20_04200, fba, C4N20_05145.
- D-Fructose => D-Fructose 1-phosphate. Protein N(pi)-phospho-L-histidine + D-Fructose <=> Protein histidine + D-Fructose 1-phosphate (R03232, EC 2.7.1.202). Catalysed by fructose PTS system EIIA component: C4N20_01750.
- 2-Dehydro-3-deoxy-L-rhamnonate => (S)-Lactaldehyde. 2-Dehydro-3-deoxy-L-rhamnonate <=> (S)-Lactaldehyde + Pyruvate (R02261, EC 4.1.2.53). Catalysed by 2-dehydro-3-deoxy-L-rhamnonate aldolase: C4N20_08390.
- L-Fuculose 1-phosphate => (S)-Lactaldehyde + Glycerone phosphate. L-Fuculose 1-phosphate <=> Glycerone phosphate + (S)-Lactaldehyde (R02262, EC 4.1.2.17). Catalysed by L-fuculose-phosphate aldolase: C4N20_04740.
- D-Allose 6-phosphate <=> D-Allulose 6-phosphate (R09030, EC 5.3.1.6). Catalysed by ribose 5-phosphate isomerase B: rpiB (C4N20_14870).

[Modules complete in this genome]
- GDP-L-Fuc biosynthesis, GDP-Man => GDP-L-Fuc (M01016)
- GDP-D-Rha biosynthesis, GDP-Man => GDP-D-Rha (M01018)
